A KEGG organism pathway
Organism: Moniliophthora perniciosa (Eukaryotes > Fungi > Basidiomycetes > Agaricomycetes)
Derived from the reference map by orthology, which does not show that the pathway is active here.

Reactions:
  UDP-glucose => UDP-glucuronate. UDP-glucose + H2O + 2 NAD+ <=> UDP-glucuronate + 2 NADH + 2 H+ (R00286, EC 1.1.1.22). Catalysed by UDPglucose 6-dehydrogenase: MPER_11684.
  myo-Inositol => D-Glucuronate. myo-Inositol + Oxygen <=> D-Glucuronate + H2O (R01184, EC 1.13.99.1). Catalysed by inositol oxygenase: MPER_15012.
  D-Glucuronolactone <=> D-Glucarate. D-Glucuronolactone + NAD+ + 2 H2O <=> D-Glucarate + NADH + H+ (R02957, EC 1.2.1.3). Catalysed by aldehyde dehydrogenase (NAD+): MPER_03163, MPER_07904, MPER_11178; aldehyde dehydrogenase family 7 member A1: MPER_07485.
  2,5-Dioxopentanoate <=> 2-Oxoglutarate. 2,5-Dioxopentanoate + NADP+ + H2O <=> 2-Oxoglutarate + NADPH + H+ (R00264, EC 1.2.1.3). Catalysed by aldehyde dehydrogenase (NAD+): MPER_03163, MPER_07904, MPER_11178.
  Ascorbate => Monodehydroascorbate. 2 Ascorbate + Hydrogen peroxide <=> 2 Monodehydroascorbate + 2 H2O (R09540, EC 1.11.1.11). Catalysed by L-ascorbate peroxidase: MPER_08989.

Compounds on the reference map, across all species:
Pyruvate; 2-Oxoglutarate; UDP-glucose; Ascorbate; GDP-mannose; myo-Inositol; UDP-glucuronate; D-Glucuronate; D-Arabinose; D-Xylulose 5-phosphate; L-Arabinose; D-Galacturonate; 2,5-Dioxopentanoate; L-Arabinonate; D-Tagaturonate; UDP-D-galacturonate; 3-Dehydro-L-gulonate; D-Arabinono-1,4-lactone; 5-Dehydro-4-deoxy-D-glucarate; 2-Dehydro-3-deoxy-L-arabinonate; L-Gulonate; D-Glucarate; D-Arabinonate; D-Galactarate; L-Gulono-1,4-lactone; Monodehydroascorbate; L-Ribulose 5-phosphate; L-Arabinono-1,4-lactone; L-Galactono-1,4-lactone; 2-Hydroxy-3-oxopropanoate; Threonate; L-Galactose; GDP-L-galactose; D-Glucuronolactone; beta-D-Glucuronoside; 3-Dehydro-L-threonate; L-xylo-Hexulonolactone; L-Xylulose 5-phosphate; 2-Dehydro-3-deoxy-D-xylonate; 2-Dehydro-3-deoxy-D-glucarate; 1-Phospho-alpha-D-galacturonate; (4R,5S)-4,5,6-Trihydroxy-2,3-dioxohexanoate; D-Glucuronate 1-phosphate; L-Xylonate; L-Lyxonate; Dehydroascorbate; Dehydro-D-arabinono-1,4-lactone; 3-Dehydro-L-gulonate 6-phosphate; L-Gulose; L-Gulose 1-phosphate; GDP-L-gulose; beta-L-Galactose 1-phosphate; L-Galactonate; L-Ascorbate 6-phosphate; D-Galactaro-1,5-lactone; D-Galactaro-1,4-lactone; L-Galactono-1,5-lactone

This pathway is Ascorbate and aldarate metabolism - Moniliophthora perniciosa.
KEGG pathway mpr00053
Class: Metabolism > Carbohydrate metabolism

Related pathways:
  Citrate cycle (TCA cycle); Pentose and glucuronate interconversions; Fructose and mannose metabolism; Amino sugar and nucleotide sugar metabolism; Glyoxylate and dicarboxylate metabolism
